IMP biosynthesis via de novo pathway in Bacillus coahuilensis p1.1.43

Class: Purine metabolism. Proteins placed by automatic annotation (unreviewed entries).

Sub-pathway: IMP from 5-formamido-1-(5-phospho-D-ribosyl)imidazole-4-carboxamide
Step 1 of 1: IMP cyclohydrolase (EC 3.5.4.10); phosphoribosylaminoimidazolecarboxamide formyltransferase (EC 2.1.2.3). Genes: purH (Q75_00940, A0A147KCA9)
  IMP + H2O = 5-formamido-1-(5-phospho-D-ribosyl)imidazole-4-carboxamide [RHEA:18445]
  (6R)-10-formyltetrahydrofolate + 5-amino-1-(5-phospho-beta-D-ribosyl)imidazole-4-carboxamide = 5-formamido-1-(5-phospho-D-ribosyl)imidazole-4-carboxamide + (6S)-5,6,7,8-tetrahydrofolate [RHEA:22192]

Sub-pathway: N(1)-(5-phospho-D-ribosyl)glycinamide from 5-phospho-alpha-D-ribose 1-diphosphate
Step 1 of 2: amidophosphoribosyltransferase (EC 2.4.2.14). Genes: purF (Q75_00925, A0A147KCF5)
  5-phospho-beta-D-ribosylamine + L-glutamate + diphosphate = 5-phospho-alpha-D-ribose 1-diphosphate + L-glutamine + H2O [RHEA:14905]
Step 2 of 2: phosphoribosylamine--glycine ligase (EC 6.3.4.13). Genes: purD (Q75_00945, A0A147KC96)
  5-phospho-beta-D-ribosylamine + glycine + ATP = N(1)-(5-phospho-beta-D-ribosyl)glycinamide + ADP + phosphate + H(+) [RHEA:17453]

Sub-pathway: N(2)-formyl-N(1)-(5-phospho-D-ribosyl)glycinamide from N(1)-(5-phospho-D-ribosyl)glycinamide (10-formyl THF route)
Step 1 of 1: phosphoribosylglycinamide formyltransferase 1 (EC 2.1.2.2). Genes: purN (Q75_00935, A0A147KC88)
  N(1)-(5-phospho-beta-D-ribosyl)glycinamide + (6R)-10-formyltetrahydrofolate = N(2)-formyl-N(1)-(5-phospho-beta-D-ribosyl)glycinamide + (6S)-5,6,7,8-tetrahydrofolate + H(+) [RHEA:15053]

Sub-pathway: 5-amino-1-(5-phospho-D-ribosyl)imidazole from N(2)-formyl-N(1)-(5-phospho-D-ribosyl)glycinamide
Step 1 of 2: phosphoribosylformylglycinamidine synthase (EC 6.3.5.3). Genes: purS (Q75_00910, A0A147KC84), purL (Q75_00920, A0A147KCB3)
  N(2)-formyl-N(1)-(5-phospho-beta-D-ribosyl)glycinamide + L-glutamine + ATP + H2O = 2-formamido-N(1)-(5-O-phospho-beta-D-ribosyl)acetamidine + L-glutamate + ADP + phosphate + H(+) [RHEA:17129]
Step 1 of 2: phosphoribosylformylglycinamidine synthase (EC 6.3.5.3); glutaminase (EC 3.5.1.2). Genes: purQ (Q75_00915, A0A147KCD1)
  N(2)-formyl-N(1)-(5-phospho-beta-D-ribosyl)glycinamide + L-glutamine + ATP + H2O = 2-formamido-N(1)-(5-O-phospho-beta-D-ribosyl)acetamidine + L-glutamate + ADP + phosphate + H(+) [RHEA:17129]
  L-glutamine + H2O = L-glutamate + NH4(+) [RHEA:15889]
Step 2 of 2: phosphoribosylformylglycinamidine cyclo-ligase (EC 6.3.3.1). Genes: purM (Q75_00930, A0A147KCD9)
  2-formamido-N(1)-(5-O-phospho-beta-D-ribosyl)acetamidine + ATP = 5-amino-1-(5-phospho-beta-D-ribosyl)imidazole + ADP + phosphate + H(+) [RHEA:23032]

Sub-pathway: 5-amino-1-(5-phospho-D-ribosyl)imidazole-4-carboxylate from 5-amino-1-(5-phospho-D-ribosyl)imidazole (N5-CAIR route)
Step 1 of 2: 5-(carboxyamino)imidazole ribonucleotide synthase (EC 6.3.4.18). Genes: purK (Q75_00895, A0A147KC87)
  5-amino-1-(5-phospho-beta-D-ribosyl)imidazole + hydrogencarbonate + ATP = 5-carboxyamino-1-(5-phospho-D-ribosyl)imidazole + ADP + phosphate + 2 H(+) [RHEA:19317]
Step 2 of 2: 5-(carboxyamino)imidazole ribonucleotide mutase (EC 5.4.99.18). Genes: purE (Q75_00890, A0A147KC98)
  5-carboxyamino-1-(5-phospho-D-ribosyl)imidazole + H(+) = 5-amino-1-(5-phospho-D-ribosyl)imidazole-4-carboxylate [RHEA:13193]

Sub-pathway: 5-amino-1-(5-phospho-D-ribosyl)imidazole-4-carboxamide from 5-amino-1-(5-phospho-D-ribosyl)imidazole-4-carboxylate
Step 1 of 2: phosphoribosylaminoimidazolesuccinocarboxamide synthase (EC 6.3.2.6). Genes: purC (Q75_00905, A0A147KCA0)
  5-amino-1-(5-phospho-D-ribosyl)imidazole-4-carboxylate + L-aspartate + ATP = (2S)-2-[5-amino-1-(5-phospho-beta-D-ribosyl)imidazole-4-carboxamido]succinate + ADP + phosphate + 2 H(+) [RHEA:22628]
Step 2 of 2: adenylosuccinate lyase (EC 4.3.2.2). Genes: Q75_00900 (A0A147KC81)
  (2S)-2-[5-amino-1-(5-phospho-beta-D-ribosyl)imidazole-4-carboxamido]succinate = 5-amino-1-(5-phospho-beta-D-ribosyl)imidazole-4-carboxamide + fumarate [RHEA:23920]
  N(6)-(1,2-dicarboxyethyl)-AMP = fumarate + AMP [RHEA:16853]
